Organism: Chondrus crispus
Source: MapMan bin assignment (Mercator4 X4, Ensembl Plants 39)

Protease (3):
CHC_T00000891001, CHC_T00004793001, CHC_T00006889001

MapMan bin: Protein degradation > peptidase families > aspartic-type peptidase activities
Identifier: 19.5.3
Parent bin: Protein degradation > peptidase families
Child terms with annotated genes: Protein degradation > peptidase families > aspartic-type peptidase activities > pepsin-type protease (3)
